Growth hormone synthesis, secretion and action - Alexandromys fortis (reed vole)
KEGG pathway mfot04935
Organism: Alexandromys fortis (reed vole) (Eukaryotes > Animals > Mammals > Rodents)
Derived from the reference map by orthology, which does not show that the pathway is active here.
Class: Organismal Systems > Endocrine system

[Interactions and regulation (reference wiring, genes placed by orthology)]
* Ghrh activates Ghrhr.
* Ghrhr activates 126508019 [GNAS]/126508023 [GNAS].
* 126508019 [GNAS]/126508023 [GNAS] activates Adcy1 group (Adcy1, Adcy2, Adcy3, Adcy4, Adcy5, Adcy6, Adcy7, Adcy8, Adcy9, Adcy10).
* Adcy1 group activates 3',5'-Cyclic AMP.
* 3',5'-Cyclic AMP activates Prkaca/Prkacb/126512697 [PKA].
* Prkaca/Prkacb/126512697 [PKA] activates Creb1 group (Creb1, Atf2, Atf4, Creb3l4, Creb3l3, Creb3l1, Creb3l2, Creb3, Creb5, Atf6b) by phosphorylation.
* Prkaca/Prkacb/126512697 [PKA] indirectly activates Cacna1s group (Cacna1s, Cacna1c, Cacna1d, Cacna1f).
* Creb1 group induces expression of Pou1f1 and Fos.
* Fos induces expression of Gh1.
* Pou1f1 induces expression of Gh1.
* Sst activates Sstr1 group (Sstr1, Sstr2, Sstr3, Sstr5).
* Sstr1 group activates Gnai3 group (Gnai3, Gnai2, Gnai1, 126512093 [GNAI]).
* Gnai3 group inhibits Adcy1 group.
* Ghrl activates Ghsr.
* Ghsr activates Gna11/126510731 [GNAQ].
* Ghsr binds Mrap2.
* Gna11/126510731 [GNAQ] activates Plcb1 group (Plcb1, Plcb4, Plcb2, Plcb3).
* Plcb1 group activates Diacylglycerol and D-myo-Inositol 1,4,5-trisphosphate.
* Diacylglycerol activates Prkca/Prkcb/Prkcg.
* D-myo-Inositol 1,4,5-trisphosphate activates Itpr1/Itpr2/Itpr3.
* Calcium cation activates Prkca/Prkcb/Prkcg.
* Prkca/Prkcb/Prkcg activates Cacna1s group.
* Gh1 activates Ghr.
* Ghr activates Jak2.
* Jak2 activates Plcg1/Plcg2, Shc1 group (Shc1, Shc2, Shc3, Shc4), Stat1 group (Stat1, Stat3, Stat5b, 126510317 [STAT5A]), Irs1 group (Irs1, Irs2, Irs4, 126493980 [IRS3]) and Ptk2.
* Plcg1/Plcg2 activates Diacylglycerol and D-myo-Inositol 1,4,5-trisphosphate.
* Shc1 group activates Grb2.
* Grb2 activates Sos2/Sos1.
* Sos2/Sos1 activates Hras/Kras/Nras.
* Hras/Kras/Nras activates Raf1.
* Raf1 activates Map2k1/Map2k2 by phosphorylation.
* Map2k1/Map2k2 activates Mapk1/Mapk3 by phosphorylation.
* Mapk1/Mapk3 induces expression of Igf1, Junb, Socs1/Socs2/Socs3, Igfals, Fos and Igfbp3.
* Irs1 group activates Pik3r2 group (Pik3r2, Pik3r3, Pik3r1, Pik3ca, Pik3cb, Pik3cd).
* Pik3r2 group activates Akt2/Akt3/Akt1.
* Akt2/Akt3/Akt1 inhibits Gsk3b.
* Akt2/Akt3/Akt1 indirectly activates Mtor.
* Mtor induces expression of Igf1, Junb, Socs1/Socs2/Socs3, Igfals, Fos and Igfbp3.
* Gsk3b represses expression of Igf1, Junb, Socs1/Socs2/Socs3, Igfals, Fos and Igfbp3.
* Stat1 group induces expression of Igf1, Junb, Socs1/Socs2/Socs3, Igfals, Fos and Igfbp3.
* Ptk2 activates Bcar1 and Crkl/Crk.
* Crkl/Crk activates Map3k1.
* Map3k1 activates Map2k3/Map2k4/Map2k6 by phosphorylation.
* Map2k3/Map2k4/Map2k6 activates Mapk8/Mapk10/Mapk9 and Mapk12 group (Mapk12, Mapk11, Mapk13, Mapk14) by phosphorylation.
* Bcar1 activates Map3k1.

[Genes]
* Pik3ca (126499173): phosphatidylinositol 4,5-bisphosphate 3-kinase catalytic subunit alpha isoform [K00922; EC 2.7.1.153]
* Pik3cb (126499912): phosphatidylinositol 4,5-bisphosphate 3-kinase catalytic subunit beta isoform isoform X1 [K00922; EC 2.7.1.153]
* Pik3cd (126508229): phosphatidylinositol 4,5-bisphosphate 3-kinase catalytic subunit delta isoform isoform X1 [K00922; EC 2.7.1.153]
* Plcg1 (126506998): 1-phosphatidylinositol 4,5-bisphosphate phosphodiesterase gamma-1 isoform X1 [K01116; EC 3.1.4.11]
* Pik3r2 (126491758): phosphatidylinositol 3-kinase regulatory subunit beta [K02649]
* Pik3r3 (126494148): phosphatidylinositol 3-kinase regulatory subunit gamma [K02649]
* Pik3r1 (126512534): phosphatidylinositol 3-kinase regulatory subunit alpha isoform X1 [K02649]
* Prkca (126514970): protein kinase C alpha type [K02677; EC 2.7.11.13]
* Hras (126498807): GTPase HRas [K02833]
* Gsk3b (126505874): glycogen synthase kinase-3 beta [K03083; EC 2.7.11.26]
* Sos2 (126508440): son of sevenless [K03099]
* Sos1 (126514526): son of sevenless [K03099]
* Sstr1 (126499577): somatostatin receptor 1 [K04217]
* Sstr2 (126500511): somatostatin receptor 2 [K04218]
* Sstr3 (126515828): somatostatin receptor 3 [K04219]
* Sstr5 (126497758): somatostatin receptor 5 [K04221]
* Ghsr (126501385): growth hormone secretagogue receptor [K04284]
* Prkaca (126487741): cAMP-dependent protein kinase catalytic subunit alpha [K04345; EC 2.7.11.11]
* Prkacb (126512376): cAMP-dependent protein kinase catalytic subunit beta isoform X1 [K04345; EC 2.7.11.11]
* 126512697: cAMP-dependent protein kinase catalytic subunit alpha-like [K04345; EC 2.7.11.11]
* Grb2 (126500407): growth factor receptor-bound protein 2 [K04364]
* Raf1 (126505550): RAF proto-oncogene serine/threonine-protein kinase isoform X1 [K04366; EC 2.7.11.1]
* Map2k1 (126507499): dual specificity mitogen-activated protein kinase kinase 1 isoform X1 [K04368; EC 2.7.12.2]
* Map2k2 (126489299): dual specificity mitogen-activated protein kinase kinase 2 isoform X1 [K04369; EC 2.7.12.2]
* Mapk1 (126489023): mitogen-activated protein kinase 1 [K04371; EC 2.7.11.24]
* Mapk3 (126515955): mitogen-activated protein kinase 3 [K04371; EC 2.7.11.24]
* Atf4 (126515727): cyclic AMP-dependent transcription factor ATF-4 [K04374]
* Fos (126515189): protein c-Fos [K04379]
* Map3k1 (126507983): mitogen-activated protein kinase kinase kinase 1 isoform X1 [K04416; EC 2.7.11.25]
* Map2k4 (126513961): dual specificity mitogen-activated protein kinase kinase 4 isoform X1 [K04430; EC 2.7.12.2]
* Map2k3 (126514653): dual specificity mitogen-activated protein kinase kinase 3 isoform X1 [K04432; EC 2.7.12.2]
* Map2k6 (126500469): dual specificity mitogen-activated protein kinase kinase 6 isoform X1 [K04433; EC 2.7.12.2]
* Crkl (126488990): C-crk adapter molecule crk [K04438]
* Crk (126492419): C-crk adapter molecule crk [K04438]
* Mapk8 (126500615): mitogen-activated protein kinase 8 isoform X1 [K04440; EC 2.7.11.24]
* Mapk10 (126509741): mitogen-activated protein kinase 10 isoform X1 [K04440; EC 2.7.11.24]
* Mapk9 (126511413): mitogen-activated protein kinase 9 isoform X1 [K04440; EC 2.7.11.24]
* Mapk12 (126492719): mitogen-activated protein kinase 12 isoform X1 [K04441; EC 2.7.11.24]
* Mapk11 (126492755): mitogen-activated protein kinase 11 isoform X1 [K04441; EC 2.7.11.24]
* Mapk13 (126501977): mitogen-activated protein kinase 13 isoform X1 [K04441; EC 2.7.11.24]
* Mapk14 (126502008): mitogen-activated protein kinase 14 isoform X1 [K04441; EC 2.7.11.24]
* Jak2 (126511730): tyrosine-protein kinase JAK2 [K04447; EC 2.7.10.2]
* Atf2 (126487367): cyclic AMP-dependent transcription factor ATF-2 isoform X1 [K04450]
* Akt2 (126492538): RAC-beta serine/threonine-protein kinase [K04456; EC 2.7.11.1]
* Akt3 (126502126): RAC-gamma serine/threonine-protein kinase isoform X1 [K04456; EC 2.7.11.1]
* Akt1 (126509082): RAC-alpha serine/threonine-protein kinase [K04456; EC 2.7.11.1]
* 126492110: histone acetyltransferase p300 [K04498; EC 2.3.1.48]
* Crebbp (126492263): CREB-binding protein isoform X1 [K04498; EC 2.3.1.48]
* Ghrhr (126509576): growth hormone releasing hormone receptor [K04584]
* Gnai3 (126487932): guanine nucleotide-binding protein G(i) subunit alpha [K04630]
* Gnai2 (126499907): guanine nucleotide-binding protein G(i) subunit alpha [K04630]
* Gnai1 (126500134): guanine nucleotide-binding protein G(i) subunit alpha [K04630]
* 126512093: guanine nucleotide-binding protein G(i) subunit alpha [K04630]
* 126508019: guanine nucleotide-binding protein G(s) subunit alpha [K04632]
* 126508023: guanine nucleotide-binding protein G(s) subunit alpha [K04632]
* 126510731: guanine nucleotide-binding protein G(q) subunit alpha [K04634]
* Gna11 (126489320): guanine nucleotide-binding protein subunit alpha-11 [K04635]
* Stat3 (126510305): signal transducer and activator of transcription 3 isoform X1 [K04692]
* Socs1 (126514821): suppressor of cytokine signaling 1 [K04694]
* Socs2 (126503794): suppressor of cytokine signaling 2 [K04695]
* Socs3 (126500505): suppressor of cytokine signaling 3 [K04696]
* Cacna1c (126505446): voltage-dependent calcium channel L type alpha-1C [K04850]
* Cacna1d (126511130): voltage-dependent calcium channel L type alpha-1D [K04851]
* Cacna1f (126512843): voltage-dependent calcium channel L type alpha-1F [K04853]
* Cacna1s (126505025): voltage-dependent calcium channel L type alpha-1S [K04857]
* Itpr1 (126490074): inositol 1,4,5-triphosphate receptor type 1 [K04958]
* Itpr2 (126515231): inositol 1,4,5-triphosphate receptor type 2 [K04959]
* Itpr3 (126499493): inositol 1,4,5-triphosphate receptor type 3 [K04960]
* Ghr (126499710): growth hormone receptor isoform X1 [K05080]
* Sst (126512278): somatostatin [K05237]
* Ghrl (126505482): appetite-regulating hormone [K05254]
* Ghrh (126507048): somatoliberin isoform X1 [K05260]
* Gh1 (126514988): somatotropin [K05438]
* Igf1 (126503857): insulin-like growth factor I isoform X1 [K05459]
* Ptk2 (126503359): focal adhesion kinase 1 isoform X1 [K05725; EC 2.7.10.2]
* Bcar1 (126502806): breast cancer anti-estrogen resistance protein 1 isoform X1 [K05726]
* Plcb1 (126494829): 1-phosphatidylinositol 4,5-bisphosphate phosphodiesterase beta-1 isoform X1 [K05858; EC 3.1.4.11]
* Plcb4 (126496688): 1-phosphatidylinositol 4,5-bisphosphate phosphodiesterase beta-4 isoform X1 [K05858; EC 3.1.4.11]
* Plcb2 (126496753): 1-phosphatidylinositol 4,5-bisphosphate phosphodiesterase beta-2 isoform X1 [K05858; EC 3.1.4.11]
* Plcb3 (126498359): 1-phosphatidylinositol 4,5-bisphosphate phosphodiesterase beta-3 [K05858; EC 3.1.4.11]
* Plcg2 (126502936): 1-phosphatidylinositol 4,5-bisphosphate phosphodiesterase gamma-2 [K05859; EC 3.1.4.11]
* Creb1 (126508777): cyclic AMP-responsive element-binding protein 1 isoform X1 [K05870]
* Shc1 (126516104): SHC-transforming protein 1 [K06279]
* Irs2 (126498321): insulin receptor substrate 2 [K07187]
* Mtor (126508140): serine/threonine-protein kinase mTOR [K07203; EC 2.7.11.1]
* Kras (126515221): GTPase KRas isoform X1 [K07827]
* Nras (126510868): GTPase NRas [K07828]
* Adcy1 (126500995): adenylate cyclase type 1 [K08041; EC 4.6.1.1]
* Adcy2 (126503179): adenylate cyclase type 2 [K08042; EC 4.6.1.1]
* Adcy3 (126490736): adenylate cyclase type 3 isoform X1 [K08043; EC 4.6.1.1]
* Adcy4 (126490851): adenylate cyclase type 4 isoform X1 [K08044; EC 4.6.1.1]
* Adcy5 (126512151): adenylate cyclase type 5 [K08045; EC 4.6.1.1]
* Adcy6 (126493775): adenylate cyclase type 6 [K08046; EC 4.6.1.1]
* Adcy7 (126487138): adenylate cyclase type 7 isoform X1 [K08047; EC 4.6.1.1]
* Adcy8 (126503596): adenylate cyclase type 8 [K08048; EC 4.6.1.1]
* Adcy9 (126492532): adenylate cyclase type 9 isoform X1 [K08049; EC 4.6.1.1]
* Junb (126487723): transcription factor JunB [K09028]
* Creb5 (126509567): cyclic AMP-responsive element-binding protein 5 isoform X1 [K09047]
* Creb3l4 (126486506): cyclic AMP-responsive element-binding protein 3-like protein 4 isoform X1 [K09048]
* Creb3l3 (126489302): cyclic AMP-responsive element-binding protein 3-like protein 3 [K09048]
* Creb3l1 (126489793): cyclic AMP-responsive element-binding protein 3-like protein 1 isoform X1 [K09048]
* Creb3l2 (126505257): cyclic AMP-responsive element-binding protein 3-like protein 2 isoform X1 [K09048]
* Creb3 (126509830): cyclic AMP-responsive element-binding protein 3 [K09048]
* Atf6b (126495200): cyclic AMP-dependent transcription factor ATF-6 beta [K09049]
* Pou1f1 (126505608): pituitary-specific positive transcription factor 1 isoform X1 [K09363]
* Igfbp3 (126500794): insulin-like growth factor-binding protein 3 [K10138]
* Stat1 (126511873): signal transducer and activator of transcription 1-alpha/beta [K11220]
* 126510317: LOW QUALITY PROTEIN: signal transducer and activator of transcription 5A-like [K11223]
* Stat5b (126510303): signal transducer and activator of transcription 5B isoform X1 [K11224]
* Adcy10 (126511293): adenylate cyclase type 10 [K11265; EC 4.6.1.1]
* Irs1 (126512943): insulin receptor substrate 1 [K16172]
* Igfals (126498356): insulin-like growth factor-binding protein complex acid labile subunit [K17256]
* 126493980: insulin receptor substrate 3 [K17445]
* Irs4 (126489634): insulin receptor substrate 4 [K17446]
* Shc2 (126489227): SHC-transforming protein 2 [K17447]
* Shc3 (126502881): SHC-transforming protein 3 [K17448]
* Shc4 (126496689): SHC-transforming protein 4 [K17449]
* Prkcb (126502354): protein kinase C beta type isoform X1 [K19662; EC 2.7.11.13]
* Prkcg (126493096): protein kinase C gamma type [K19663; EC 2.7.11.13]
* Mrap2 (126486610): melanocortin-2 receptor accessory protein 2 [K25968]
